A KEGG organism pathway
Organism: Idiomarina abyssalis (Prokaryotes > Bacteria > other Gammaproteobacteria > Idiomarina)
The steps and any description are KEGG's general ones. This genome's genes are matched to them by orthology.
Only part of this genome's gene assignments is listed here.

[Reaction sequence 1 (genes listed for only part of it)]
(1) Palmitoyl-CoA => trans-Hexadec-2-enoyl-CoA. Palmitoyl-CoA + FAD <=> trans-Hexadec-2-enoyl-CoA + FADH2 (R01279, EC 1.3.8.7, 1.3.99.-). Catalysed by acyl-CoA dehydrogenase: K5X84_05245; acyl-CoA dehydrogenase: fadE (K5X84_07740).
(2) trans-Hexadec-2-enoyl-CoA <=> (S)-3-Hydroxyhexadecanoyl-CoA. (S)-3-Hydroxyhexadecanoyl-CoA <=> trans-Hexadec-2-enoyl-CoA + H2O (R04738, EC 4.2.1.17). Catalysed by 3-hydroxyacyl-CoA dehydrogenase / enoyl-CoA hydratase / 3-hydroxybutyryl-CoA epimerase: fadJ (K5X84_04210); 3-hydroxyacyl-CoA dehydrogenase / enoyl-CoA hydratase / 3-hydroxybutyryl-CoA epimerase / enoyl-CoA isomerase: fadB (K5X84_00055).
(3) (S)-3-Hydroxyhexadecanoyl-CoA <=> 3-Oxopalmitoyl-CoA. (S)-3-Hydroxyhexadecanoyl-CoA + NAD+ <=> 3-Oxopalmitoyl-CoA + NADH + H+ (R04737, EC 1.1.1.35). Catalysed by 3-hydroxyacyl-CoA dehydrogenase / enoyl-CoA hydratase / 3-hydroxybutyryl-CoA epimerase: fadJ; 3-hydroxyacyl-CoA dehydrogenase / enoyl-CoA hydratase / 3-hydroxybutyryl-CoA epimerase / enoyl-CoA isomerase: fadB.
(4) 3-Oxopalmitoyl-CoA <=> Tetradecanoyl-CoA + Acetyl-CoA. Tetradecanoyl-CoA + Acetyl-CoA <=> CoA + 3-Oxopalmitoyl-CoA (R03991, EC 2.3.1.16). Catalysed by acetyl-CoA acyltransferase: fadA (K5X84_00050), fadI (K5X84_04205).
(5) Tetradecanoyl-CoA => trans-Tetradec-2-enoyl-CoA. Tetradecanoyl-CoA + FAD <=> trans-Tetradec-2-enoyl-CoA + FADH2 (R03990, EC 1.3.8.7, 1.3.99.-). Catalysed by acyl-CoA dehydrogenase: K5X84_05245; acyl-CoA dehydrogenase: fadE.
(6) trans-Tetradec-2-enoyl-CoA <=> (S)-3-Hydroxytetradecanoyl-CoA. (S)-3-Hydroxytetradecanoyl-CoA <=> trans-Tetradec-2-enoyl-CoA + H2O (R04740, EC 4.2.1.17). Catalysed by 3-hydroxyacyl-CoA dehydrogenase / enoyl-CoA hydratase / 3-hydroxybutyryl-CoA epimerase: fadJ; 3-hydroxyacyl-CoA dehydrogenase / enoyl-CoA hydratase / 3-hydroxybutyryl-CoA epimerase / enoyl-CoA isomerase: fadB.
(7) (S)-3-Hydroxytetradecanoyl-CoA <=> 3-Oxotetradecanoyl-CoA. (S)-3-Hydroxytetradecanoyl-CoA + NAD+ <=> 3-Oxotetradecanoyl-CoA + NADH (R04739, EC 1.1.1.35). Catalysed by 3-hydroxyacyl-CoA dehydrogenase / enoyl-CoA hydratase / 3-hydroxybutyryl-CoA epimerase: fadJ; 3-hydroxyacyl-CoA dehydrogenase / enoyl-CoA hydratase / 3-hydroxybutyryl-CoA epimerase / enoyl-CoA isomerase: fadB.
(8) 3-Oxotetradecanoyl-CoA <=> Lauroyl-CoA + Acetyl-CoA. Lauroyl-CoA + Acetyl-CoA <=> CoA + 3-Oxotetradecanoyl-CoA (R03858, EC 2.3.1.16). Catalysed by acetyl-CoA acyltransferase: fadA, fadI.
(9) Lauroyl-CoA => 2-trans-Dodecenoyl-CoA. Lauroyl-CoA + FAD <=> 2-trans-Dodecenoyl-CoA + FADH2 (R03857, EC 1.3.8.7, 1.3.99.-). Catalysed by acyl-CoA dehydrogenase: K5X84_05245; acyl-CoA dehydrogenase: fadE.
(10) 2-trans-Dodecenoyl-CoA <=> (S)-3-Hydroxydodecanoyl-CoA. (S)-3-Hydroxydodecanoyl-CoA <=> 2-trans-Dodecenoyl-CoA + H2O (R04170, EC 4.2.1.17). Catalysed by 3-hydroxyacyl-CoA dehydrogenase / enoyl-CoA hydratase / 3-hydroxybutyryl-CoA epimerase: fadJ; 3-hydroxyacyl-CoA dehydrogenase / enoyl-CoA hydratase / 3-hydroxybutyryl-CoA epimerase / enoyl-CoA isomerase: fadB.
(11) (S)-3-Hydroxydodecanoyl-CoA <=> 3-Oxododecanoyl-CoA. (S)-3-Hydroxydodecanoyl-CoA + NAD+ <=> 3-Oxododecanoyl-CoA + NADH + H+ (R04741, EC 1.1.1.35). Catalysed by 3-hydroxyacyl-CoA dehydrogenase / enoyl-CoA hydratase / 3-hydroxybutyryl-CoA epimerase: fadJ; 3-hydroxyacyl-CoA dehydrogenase / enoyl-CoA hydratase / 3-hydroxybutyryl-CoA epimerase / enoyl-CoA isomerase: fadB.
(12) 3-Oxododecanoyl-CoA <=> Decanoyl-CoA + Acetyl-CoA. Decanoyl-CoA + Acetyl-CoA <=> CoA + 3-Oxododecanoyl-CoA (R04742, EC 2.3.1.16). Catalysed by acetyl-CoA acyltransferase: fadA, fadI.
(13) Decanoyl-CoA => trans-Dec-2-enoyl-CoA. Decanoyl-CoA + FAD <=> trans-Dec-2-enoyl-CoA + FADH2 (R04754, EC 1.3.8.7, 1.3.99.-). Catalysed by acyl-CoA dehydrogenase: K5X84_05245; acyl-CoA dehydrogenase: fadE.
(14) trans-Dec-2-enoyl-CoA <=> (S)-Hydroxydecanoyl-CoA. (S)-Hydroxydecanoyl-CoA <=> trans-Dec-2-enoyl-CoA + H2O (R04744, EC 4.2.1.17). Catalysed by 3-hydroxyacyl-CoA dehydrogenase / enoyl-CoA hydratase / 3-hydroxybutyryl-CoA epimerase: fadJ; 3-hydroxyacyl-CoA dehydrogenase / enoyl-CoA hydratase / 3-hydroxybutyryl-CoA epimerase / enoyl-CoA isomerase: fadB.
(15) (S)-Hydroxydecanoyl-CoA <=> 3-Oxodecanoyl-CoA. Reaction R04743.
(16) 3-Oxodecanoyl-CoA <=> Octanoyl-CoA + Acetyl-CoA. Octanoyl-CoA + Acetyl-CoA <=> CoA + 3-Oxodecanoyl-CoA (R03778, EC 2.3.1.16). Catalysed by acetyl-CoA acyltransferase: fadA, fadI.
(17) Octanoyl-CoA => trans-Oct-2-enoyl-CoA. Octanoyl-CoA + FAD <=> trans-Oct-2-enoyl-CoA + FADH2 (R03777, EC 1.3.8.7, 1.3.99.-). Catalysed by acyl-CoA dehydrogenase: K5X84_05245; acyl-CoA dehydrogenase: fadE.
(18) trans-Oct-2-enoyl-CoA <=> (S)-3-Hydroxyoctanoyl-CoA. (S)-3-Hydroxyoctanoyl-CoA <=> trans-Oct-2-enoyl-CoA + H2O (R04746, EC 4.2.1.17). Catalysed by 3-hydroxyacyl-CoA dehydrogenase / enoyl-CoA hydratase / 3-hydroxybutyryl-CoA epimerase: fadJ; 3-hydroxyacyl-CoA dehydrogenase / enoyl-CoA hydratase / 3-hydroxybutyryl-CoA epimerase / enoyl-CoA isomerase: fadB.
(19) (S)-3-Hydroxyoctanoyl-CoA <=> 3-Oxooctanoyl-CoA. (S)-3-Hydroxyoctanoyl-CoA + NAD+ <=> 3-Oxooctanoyl-CoA + NADH + H+ (R04745, EC 1.1.1.35). Catalysed by 3-hydroxyacyl-CoA dehydrogenase / enoyl-CoA hydratase / 3-hydroxybutyryl-CoA epimerase: fadJ; 3-hydroxyacyl-CoA dehydrogenase / enoyl-CoA hydratase / 3-hydroxybutyryl-CoA epimerase / enoyl-CoA isomerase: fadB.
(20) 3-Oxooctanoyl-CoA <=> Hexanoyl-CoA + Acetyl-CoA. Hexanoyl-CoA + Acetyl-CoA <=> CoA + 3-Oxooctanoyl-CoA (R04747, EC 2.3.1.16). Catalysed by acetyl-CoA acyltransferase: fadA, fadI.
(21) Hexanoyl-CoA => trans-Hex-2-enoyl-CoA. Hexanoyl-CoA + FAD <=> trans-Hex-2-enoyl-CoA + FADH2 (R04751, EC 1.3.8.7, 1.3.99.-). Catalysed by acyl-CoA dehydrogenase: K5X84_05245; acyl-CoA dehydrogenase: fadE.
(22) trans-Hex-2-enoyl-CoA <=> (S)-Hydroxyhexanoyl-CoA. (S)-Hydroxyhexanoyl-CoA <=> trans-Hex-2-enoyl-CoA + H2O (R04749, EC 4.2.1.17). Catalysed by 3-hydroxyacyl-CoA dehydrogenase / enoyl-CoA hydratase / 3-hydroxybutyryl-CoA epimerase: fadJ; 3-hydroxyacyl-CoA dehydrogenase / enoyl-CoA hydratase / 3-hydroxybutyryl-CoA epimerase / enoyl-CoA isomerase: fadB.
(23) (S)-Hydroxyhexanoyl-CoA <=> 3-Oxohexanoyl-CoA. (S)-Hydroxyhexanoyl-CoA + NAD+ <=> 3-Oxohexanoyl-CoA + NADH + H+ (R04748, EC 1.1.1.35). Catalysed by 3-hydroxyacyl-CoA dehydrogenase / enoyl-CoA hydratase / 3-hydroxybutyryl-CoA epimerase: fadJ; 3-hydroxyacyl-CoA dehydrogenase / enoyl-CoA hydratase / 3-hydroxybutyryl-CoA epimerase / enoyl-CoA isomerase: fadB.
(24) 3-Oxohexanoyl-CoA <=> Butanoyl-CoA + Acetyl-CoA. Acetyl-CoA + Butanoyl-CoA <=> CoA + 3-Oxohexanoyl-CoA (R01177, EC 2.3.1.16, 2.3.1.9). Catalysed by acetyl-CoA C-acetyltransferase: K5X84_07545; acetyl-CoA acyltransferase: fadA, fadI.
(25) Butanoyl-CoA => Crotonoyl-CoA. Butanoyl-CoA + FAD <=> FADH2 + Crotonoyl-CoA (R01175, EC 1.3.8.7, 1.3.99.-). Catalysed by acyl-CoA dehydrogenase: K5X84_05245; acyl-CoA dehydrogenase: fadE.
(26) Crotonoyl-CoA <=> (S)-3-Hydroxybutanoyl-CoA. (S)-3-Hydroxybutanoyl-CoA <=> Crotonoyl-CoA + H2O (R03026, EC 4.2.1.17). Catalysed by 3-hydroxyacyl-CoA dehydrogenase / enoyl-CoA hydratase / 3-hydroxybutyryl-CoA epimerase: fadJ; 3-hydroxyacyl-CoA dehydrogenase / enoyl-CoA hydratase / 3-hydroxybutyryl-CoA epimerase / enoyl-CoA isomerase: fadB.
(27) (S)-3-Hydroxybutanoyl-CoA <=> Acetoacetyl-CoA. (S)-3-Hydroxybutanoyl-CoA + NAD+ <=> Acetoacetyl-CoA + NADH + H+ (R01975, EC 1.1.1.35). Catalysed by 3-hydroxyacyl-CoA dehydrogenase / enoyl-CoA hydratase / 3-hydroxybutyryl-CoA epimerase: fadJ; 3-hydroxyacyl-CoA dehydrogenase / enoyl-CoA hydratase / 3-hydroxybutyryl-CoA epimerase / enoyl-CoA isomerase: fadB.
(28) Acetoacetyl-CoA <=> Acetyl-CoA. 2 Acetyl-CoA <=> CoA + Acetoacetyl-CoA (R00238, EC 2.3.1.16, 2.3.1.9). Catalysed by acetyl-CoA C-acetyltransferase: K5X84_07545; acetyl-CoA acyltransferase: fadA, fadI.

[Further reactions]
Hexadecanoic acid <=> Palmitoyl-CoA. ATP + Hexadecanoic acid + CoA <=> AMP + Palmitoyl-CoA + Diphosphate (R01280, EC 6.2.1.3). Catalysed by long-chain-fatty-acid---CoA ligase: fadD (K5X84_08610).
(S)-3-Hydroxybutanoyl-CoA <=> (R)-3-Hydroxybutanoyl-CoA (R03276, EC 5.1.2.3). Catalysed by 3-hydroxyacyl-CoA dehydrogenase / enoyl-CoA hydratase / 3-hydroxybutyryl-CoA epimerase: fadJ; 3-hydroxyacyl-CoA dehydrogenase / enoyl-CoA hydratase / 3-hydroxybutyryl-CoA epimerase / enoyl-CoA isomerase: fadB.
Glutaryl-CoA => Crotonoyl-CoA. Glutaryl-CoA + FAD <=> FADH2 + Crotonoyl-CoA + CO2 (R02487, EC 1.3.8.6). Catalysed by glutaryl-CoA dehydrogenase: K5X84_00690.
cis,cis-3,6-Dodecadienoyl-CoA <=> trans,cis-Lauro-2,6-dienoyl-CoA (R04756, EC 5.3.3.8). Catalysed by 3-hydroxyacyl-CoA dehydrogenase / enoyl-CoA hydratase / 3-hydroxybutyryl-CoA epimerase / enoyl-CoA isomerase: fadB.
Primary alcohol <=> Aldehyde. Primary alcohol + NAD+ <=> Aldehyde + NADH + H+ (R00623, EC 1.1.1.1). Catalysed by S-(hydroxymethyl)glutathione dehydrogenase / alcohol dehydrogenase: K5X84_08355.
Aldehyde <=> Fatty acid. Aldehyde + NAD+ + H2O <=> Fatty acid + NADH + H+ (R00631, EC 1.2.1.3). Catalysed by aldehyde dehydrogenase (NAD+): K5X84_09475.

This pathway is Fatty acid degradation - Idiomarina abyssalis.
KEGG pathway iab00071
Class: Metabolism > Lipid metabolism

[Modules complete in this genome]
beta-Oxidation, acyl-CoA synthesis (M00086)
beta-Oxidation (M00087)
